Organism: Paracoccus laeviglucosivorans. Proteins placed by automatic annotation (unreviewed entries).

Sub-pathway: L-leucine from 3-methyl-2-oxobutanoate
Step 1 of 4: 2-isopropylmalate synthase (EC 2.3.3.13). Genes: leuA (SAMN06265221_10322, A0A521BPD6)
  3-methyl-2-oxobutanoate + acetyl-CoA + H2O = (2S)-2-isopropylmalate + CoA + H(+) [RHEA:21524]
Step 2 of 4: 3-isopropylmalate dehydratase (EC 4.2.1.33). Genes: leuD (SAMN06265221_11034, A0A521DWC0), leuC (SAMN06265221_11036, A0A521DXV5)
  (2R,3S)-3-isopropylmalate = (2S)-2-isopropylmalate [RHEA:32287]
Step 3 of 4: 3-isopropylmalate dehydrogenase (EC 1.1.1.85). Genes: leuB (SAMN06265221_110111, A0A521DZ03)
  (2R,3S)-3-isopropylmalate + NAD(+) = 4-methyl-2-oxopentanoate + CO2 + NADH [RHEA:32271]
Step 4 of 4: branched-chain-amino-acid transaminase (EC 2.6.1.42). Genes: ilvE (SAMN06265221_11352, A0A521EJ66)
  L-leucine + 2-oxoglutarate = 4-methyl-2-oxopentanoate + L-glutamate [RHEA:18321]
  L-valine + 2-oxoglutarate = 3-methyl-2-oxobutanoate + L-glutamate [RHEA:24813]
  L-isoleucine + 2-oxoglutarate = (S)-3-methyl-2-oxopentanoate + L-glutamate [RHEA:24801]

Pathway: L-leucine biosynthesis (amino-acid biosynthesis) in Paracoccus laeviglucosivorans.
